A KEGG organism pathway
Organism: Agrobacterium salinitolerans (Prokaryotes > Bacteria > Alphaproteobacteria > Agrobacterium)
Derived from the reference map by orthology, which does not show that the pathway is active here.
Only part of this genome's gene assignments is listed here.

Interactions and regulation (reference wiring, genes placed by orthology):
  Key: -> activation, -| inhibition, => induced expression, =| repressed expression, --- binding, -+- dissociation, ..> indirect effect, -/- lost interaction, ... state change.
  CFBP5507_24685 [cinI] is linked to CFBP5507_24690 [cinR] via N-(3-Hydroxy-7-cis-tetradecenoyl)homoserine lactone
  CFBP5507_24690 [cinR] => CFBP5507_24685 [cinI]
  traI is linked to traR via N-(3-Oxooctanoyl)homoserine lactone
  traR => traI; trbB group (trbB, trbC, trbK, trbL, trbG, trbH, trbI)
  CFBP5507_27000 [accR] =| traR

Genes:
  CFBP5507_06720: 3-deoxy-7-phosphoheptulonate synthase class II [K01626; EC 2.5.1.54]
  CFBP5507_17165: tagatose-bisphosphate aldolase [K01635; EC 4.1.2.40]
  CFBP5507_00395: long-chain fatty acid--CoA ligase [K01897; EC 6.2.1.3]
  CFBP5507_24975: AMP-binding protein [K01897; EC 6.2.1.3]
  CFBP5507_05395: branched-chain amino acid ABC transporter ATP-binding protein/permease [K01995]
  CFBP5507_10835: ABC transporter ATP-binding protein [K01995]
  CFBP5507_15830: ABC transporter ATP-binding protein [K01995]
  CFBP5507_16745: ABC transporter ATP-binding protein [K01995]
  CFBP5507_18360: ABC transporter ATP-binding protein [K01995]
  CFBP5507_24995: ABC transporter ATP-binding protein [K01995]
  CFBP5507_05390: ABC transporter ATP-binding protein [K01996]
  CFBP5507_10830: ABC transporter ATP-binding protein [K01996]
  CFBP5507_15825: ABC transporter ATP-binding protein [K01996]
  CFBP5507_16750: ABC transporter ATP-binding protein [K01996]
  CFBP5507_18355: ABC transporter ATP-binding protein [K01996]
  CFBP5507_25000: ABC transporter ATP-binding protein [K01996]
  CFBP5507_03740: branched-chain amino acid ABC transporter permease [K01997]
  CFBP5507_05400: branched-chain amino acid ABC transporter permease [K01997]
  CFBP5507_10845: branched-chain amino acid ABC transporter permease [K01997]
  CFBP5507_15840: branched-chain amino acid ABC transporter permease [K01997]
  CFBP5507_16735: branched-chain amino acid ABC transporter permease [K01997]
  CFBP5507_18350: branched-chain amino acid ABC transporter permease [K01997]
  CFBP5507_25005: branched-chain amino acid ABC transporter permease [K01997]
  livM (CFBP5507_10840): high-affinity branched-chain amino acid ABC transporter permease LivM [K01998]
  CFBP5507_15835: branched-chain amino acid ABC transporter permease [K01998]
  CFBP5507_16740: branched-chain amino acid ABC transporter permease [K01998]
  CFBP5507_18345: branched-chain amino acid ABC transporter permease [K01998]
  CFBP5507_25010: branched-chain amino acid ABC transporter permease [K01998]
  CFBP5507_05405: ABC transporter substrate-binding protein [K01999]
  CFBP5507_08100: ABC transporter substrate-binding protein [K01999]
  CFBP5507_10115: branched-chain amino acid ABC transporter substrate-binding protein [K01999]
  CFBP5507_10820: branched-chain amino acid ABC transporter substrate-binding protein [K01999]
  CFBP5507_15845: amino acid ABC transporter substrate-binding protein [K01999]
  CFBP5507_16730: ABC transporter substrate-binding protein [K01999]
  CFBP5507_18365: ABC transporter substrate-binding protein [K01999]
  CFBP5507_24990: ABC transporter substrate-binding protein [K01999]
  CFBP5507_04070: ABC transporter ATP-binding protein [K02031]
  CFBP5507_11295: ABC transporter ATP-binding protein [K02031]
  CFBP5507_11700: ABC transporter ATP-binding protein [K02031]
  CFBP5507_15435: ABC transporter ATP-binding protein [K02031]
  CFBP5507_15475: ABC transporter ATP-binding protein [K02031]
  CFBP5507_15560: ABC transporter ATP-binding protein [K02031]
  CFBP5507_16050: ABC transporter ATP-binding protein [K02031]
  CFBP5507_16695: ABC transporter ATP-binding protein [K02031]
  CFBP5507_16905: ABC transporter ATP-binding protein [K02031]
  CFBP5507_16970: ABC transporter ATP-binding protein [K02031]
  CFBP5507_18950: ABC transporter ATP-binding protein [K02031]
  CFBP5507_21670: ABC transporter ATP-binding protein [K02031]
  CFBP5507_21705: ABC transporter ATP-binding protein [K02031]
  CFBP5507_21935: ABC transporter ATP-binding protein [K02031]
  CFBP5507_22675: ABC transporter ATP-binding protein [K02031]
  CFBP5507_22895: ABC transporter ATP-binding protein [K02031]
  CFBP5507_26525: ABC transporter ATP-binding protein [K02031]
  CFBP5507_27010: ABC transporter ATP-binding protein [K02031]
  CFBP5507_11290: ABC transporter ATP-binding protein [K02032]
  CFBP5507_15555: ATP-binding cassette domain-containing protein [K02032]
  CFBP5507_16965: ABC transporter ATP-binding protein [K02032]
  CFBP5507_22890: ATP-binding cassette domain-containing protein [K02032]
  CFBP5507_27015: ATP-binding cassette domain-containing protein [K02032]
  CFBP5507_04060: ABC transporter permease [K02033]
  CFBP5507_11305: ABC transporter permease [K02033]
  CFBP5507_11710: ABC transporter permease [K02033]
  CFBP5507_15450: ABC transporter permease [K02033]
  CFBP5507_15485: ABC transporter permease [K02033]
  CFBP5507_15580: ABC transporter permease [K02033]
  CFBP5507_16040: ABC transporter permease [K02033]
  CFBP5507_16705: ABC transporter permease [K02033]
  CFBP5507_16920: ABC transporter permease [K02033]
  CFBP5507_16950: ABC transporter permease [K02033]
  CFBP5507_16980: ABC transporter permease [K02033]
  CFBP5507_18960: ABC transporter permease [K02033]
  CFBP5507_21660: ABC transporter permease [K02033]
  CFBP5507_21715: ABC transporter permease [K02033]
  CFBP5507_21925: ABC transporter permease [K02033]
  CFBP5507_22645: ABC transporter permease [K02033]
  CFBP5507_22905: ABC transporter permease [K02033]
  CFBP5507_26535: ABC transporter permease [K02033]
  CFBP5507_27020: ABC transporter permease [K02033]
  CFBP5507_04065: ABC transporter permease [K02034]
  CFBP5507_11300: ABC transporter permease [K02034]
  CFBP5507_11715: ABC transporter permease [K02034]
  CFBP5507_15445: ABC transporter permease [K02034]
  CFBP5507_15480: ABC transporter permease [K02034]
  CFBP5507_15575: ABC transporter permease [K02034]
  CFBP5507_16045: ABC transporter permease [K02034]
  CFBP5507_16710: ABC transporter permease [K02034]
  CFBP5507_16925: ABC transporter permease [K02034]
  CFBP5507_16945: ABC transporter permease [K02034]
  CFBP5507_16975: ABC transporter permease [K02034]
  CFBP5507_18955: ABC transporter permease [K02034]
  CFBP5507_21665: ABC transporter permease [K02034]
  CFBP5507_21710: ABC transporter permease [K02034]
  CFBP5507_21930: ABC transporter permease [K02034]
  CFBP5507_22650: ABC transporter permease [K02034]
  CFBP5507_22900: ABC transporter permease [K02034]
  CFBP5507_26530: ABC transporter permease [K02034]
  CFBP5507_27025: ABC transporter permease [K02034]
  CFBP5507_04080: ABC transporter substrate-binding protein [K02035]
  CFBP5507_07490: extracellular solute-binding protein [K02035]
  CFBP5507_11310: ABC transporter substrate-binding protein [K02035]
  CFBP5507_11705: ABC transporter substrate-binding protein [K02035]
  CFBP5507_15455: ABC transporter substrate-binding protein [K02035]
  CFBP5507_15490: ABC transporter substrate-binding protein [K02035]
  CFBP5507_15585: ABC transporter substrate-binding protein [K02035]
  CFBP5507_16025: ABC transporter substrate-binding protein [K02035]
  CFBP5507_16700: ABC transporter substrate-binding protein [K02035]
  CFBP5507_16915: peptide ABC transporter substrate-binding protein [K02035]
  CFBP5507_16955: ABC transporter substrate-binding protein [K02035]
  CFBP5507_16985: ABC transporter substrate-binding protein [K02035]
  CFBP5507_18965: ABC transporter substrate-binding protein [K02035]
  CFBP5507_21680: ABC transporter substrate-binding protein [K02035]
  CFBP5507_21720: ABC transporter substrate-binding protein [K02035]
  CFBP5507_21950: ABC transporter substrate-binding protein [K02035]
  CFBP5507_22640: ABC transporter substrate-binding protein [K02035]
  CFBP5507_22910: ABC transporter substrate-binding protein [K02035]
  CFBP5507_26520: ABC transporter substrate-binding protein [K02035]
  CFBP5507_27005: ABC transporter substrate-binding protein [K02035]
  CFBP5507_09505: ABC transporter ATP-binding protein [K02052]
  CFBP5507_15420: ABC transporter ATP-binding protein [K02052]
  CFBP5507_17020: ABC transporter ATP-binding protein [K02052]
  CFBP5507_23535: ABC transporter ATP-binding protein [K02052]
  CFBP5507_24740: ABC transporter ATP-binding protein [K02052]
  CFBP5507_09500: ABC transporter permease [K02053]
  CFBP5507_15415: ABC transporter permease subunit [K02053]
  CFBP5507_17025: ABC transporter permease [K02053]
  CFBP5507_23550: ABC transporter permease [K02053]
  CFBP5507_24745: ABC transporter permease [K02053]
  CFBP5507_09495: ABC transporter permease subunit [K02054]
  CFBP5507_15410: ABC transporter permease subunit [K02054]
  CFBP5507_17030: ABC transporter permease [K02054]
  CFBP5507_23545: ABC transporter permease [K02054]
  CFBP5507_24750: ABC transporter permease [K02054]
  CFBP5507_09490: ABC transporter substrate-binding protein [K02055]
  CFBP5507_15405: extracellular solute-binding protein [K02055]
  CFBP5507_17035: ABC transporter substrate-binding protein [K02055]
  CFBP5507_23540: PotD/PotF family extracellular solute-binding protein [K02055]
  CFBP5507_24755: ABC transporter substrate-binding protein [K02055]
  secA (CFBP5507_21365): preprotein translocase subunit SecA [K03070; EC 7.4.2.8]
  secB (CFBP5507_13000): preprotein translocase subunit SecB [K03071]
  secE (CFBP5507_08705): preprotein translocase subunit SecE [K03073]
  secG (CFBP5507_06775): preprotein translocase subunit SecG [K03075]
  secY (CFBP5507_08520): preprotein translocase subunit SecY [K03076]
  ffh (CFBP5507_12285): signal recognition particle subunit SRP54 [K03106; EC 3.6.5.4]
  ftsY (CFBP5507_12265): fused signal recognition particle receptor [K03110]
  yajC (CFBP5507_06525): preprotein translocase subunit YajC [K03210]
  yidC (CFBP5507_00295): YidC/Oxa1 family membrane protein insertase [K03217]
  hfq (CFBP5507_05575): host factor-I protein [K03666]
  CFBP5507_05140: PhzF family phenazine biosynthesis protein [K06998; EC 5.3.3.17]
  trbL (CFBP5507_27435): type IV secretion system protein TrbL [K07344]
  zur (CFBP5507_06325): Fur family transcriptional regulator, zinc uptake regulator [K09823]
  CFBP5507_09115: DMT family transporter [K09936]
  CFBP5507_09120: DMT family transporter [K09936]
  CFBP5507_26735: DMT family transporter [K09936]
  ribD (CFBP5507_03965): diaminohydroxyphosphoribosylaminopyrimidine deaminase / 5-amino-6-(5-phosphoribosylamino)uracil reductase [K11752; EC 3.5.4.26, 1.1.1.193]
  secDF (CFBP5507_06520): SecD/SecF fusion protein [K12257]
  traR (CFBP5507_25710): LuxR family transcriptional regulator, activator of conjugal transfer of Ti plasmids [K19732]
  traR (CFBP5507_26980): LuxR family transcriptional regulator, activator of conjugal transfer of Ti plasmids [K19732]
  CFBP5507_24685: acyl homoserine lactone synthase [K20248; EC 2.3.1.184]
  CFBP5507_24690: LuxR family transcriptional regulator, quorum-sensing system regulator CinR [K20252]
  trbH (CFBP5507_27420): type IV secretion system protein TrbH [K20267]
  CFBP5507_27000: DeoR family transcriptional regulator, repressor of opine catabolism and conjugal transfer [K20271]
  trbB (CFBP5507_27465): type IV secretion system protein TrbB [K20527; EC 7.4.2.8]
  trbC (CFBP5507_27460): type IV secretion system protein TrbC [K20528]
  trbG (CFBP5507_27425): type IV secretion system protein TrbG [K20532]
  trbI (CFBP5507_27415): type IV secretion system protein TrbI [K20533]
  trbK (CFBP5507_27440): type IV secretion system protein TrbK [K20555]
  traI (CFBP5507_27470): acyl homoserine lactone synthase [K22955; EC 2.3.1.184]

This pathway is Quorum sensing - Agrobacterium salinitolerans.
KEGG pathway asal02024
Class: Cellular Processes > Cellular community - prokaryotes

Quorum sensing (QS) is a regulatory system that allows bacteria to share information about cell density and adjust gene expression accordingly. All QS bacteria produce and release chemical signal molecules called autoinducers (AIs) that increase in concentration as a function of cell density. The most commonly studied AIs belong to one of the following three categories: acylated homoserine lactones, also referred to as AI-1, used by Gram-negative bacteria; peptide signals, used by Gram-positive bacteria; and AI-2, used by both Gram-negative and Gram-positive bacteria. QS can be divided into at least 4 steps: production of AIs by the bacterial cell; release of AIs, either actively or passively, into the surrounding environment; recognition of AIs by specific receptors; and leading to changes in gene regulation once they exceed a threshold concentration. The processes controlled by QS include virulence, competence, conjugation, antibiotic production, motility, sporulation, and biofilm formation.
